EMBL GEMs Streptomyces leeuwenhoekii C34 DSM 42122 NRRL B 24963: Lipids
Organism: Streptomyces leeuwenhoekii C34 DSM 42122 NRRL B 24963
6 reactions and 7 genes.
The model file names no subsystems; reactions are grouped by the subsystem or pathway that their identifiers have in BiGG, VMH, KEGG or MetaCyc, so a group may be only a fragment of its pathway.

reaction | equation | compartment | EC | gene rule | PMID
ACACT5r_1: Acetyl CoA C acyltransferase  decanoyl CoA | Acetyl-CoA + Decanoyl CoA <=> 3-Oxododecanoyl-CoA + CoA | cytosol | 2.3.1.16 | WP_029382930.1 | -
ACACT6r_1: Acetyl CoA C acyltransferase  dodecanoyl CoA | Acetyl-CoA + Dodecanoyl CoA n C120CoA <=> 3-Oxotetradecanoyl-CoA + CoA | cytosol | - | WP_029382930.1 | -
ACOAD20: Acyl CoA dehydrogenase  2 methylbutnoyl CoA | O2 + 2 2-Methylbutanoyl-CoA => 2 H2O + 2 Trans-2-Methylbut-2-enoyl-CoA | cytosol | 1.3.99.2 | WP_029382117.1 or WP_029386463.1 | -
ACOAD4_1: Acyl CoA dehydrogenase  decanoyl CoA | NAD+ + Decanoyl CoA <=> Trans-Dec-2-enoyl-CoA + H+ + NADH | cytosol | 1.1.1, 1.3.99.3 | WP_029383764.1 or WP_029387266.1 | -
ACOAD5_1: Acyl CoA dehydrogenase  dodecanoyl CoA | NAD+ + Dodecanoyl CoA n C120CoA <=> H+ + NADH + Trans Dodec 2 enoyl CoA | cytosol | - | WP_029383764.1 or WP_029387266.1 | -
KAS2: B-ketoacyl synthetase (n-C14:0) | Acetyl-CoA + 17 H+ + 6 Malonyl-CoA + 12 NADPH => 6 CO2 + 7 CoA + 5 H2O + 12 NADP+ + Tetradecanoate (n-C14:0) | cytosol | 2.3.1.41 | WP_029384718.1 and WP_029385943.1 | -

Genes: WP_029382930.1, WP_029382117.1, WP_029386463.1, WP_029383764.1, WP_029387266.1, WP_029384718.1, WP_029385943.1